Calvin cycle in Actibacterium atlanticum

Class: Carbohydrate biosynthesis. Proteins placed by automatic annotation (unreviewed entries).

Member: fructose-bisphosphate aldolase (EC 4.1.2.13). Genes: ATO10_14975 (A0A058ZGW9)
  beta-D-fructose 1,6-bisphosphate = D-glyceraldehyde 3-phosphate + dihydroxyacetone phosphate [RHEA:14729]
Other members. Genes: ATO10_09183 (A0A058ZKA8)
